Multi-process regulation > Programmed Cell Death (PCD) system
Quercus lobata, MapMan bin assignment (PLAZA 5.0)

Identifier: 27.2
Parent bin: Multi-process regulation
Child terms with annotated genes: Multi-process regulation > Programmed Cell Death (PCD) system > PCD regulatory protein (LSD/LOL) (2); Multi-process regulation > Programmed Cell Death (PCD) system > PCD regulatory factor (ILP) (2); Multi-process regulation > Programmed Cell Death (PCD) system > PCD regulatory protein (CAD1) (2); Multi-process regulation > Programmed Cell Death (PCD) system > PCD regulatory protein (NSL1) (1); Multi-process regulation > Programmed Cell Death (PCD) system > LSD-interacting PCD regulatory protein (GILP) (1); Multi-process regulation > Programmed Cell Death (PCD) system > PCD suppressor (BI-1) (1); Multi-process regulation > Programmed Cell Death (PCD) system > vacuole-mediated cell death (22); Multi-process regulation > Programmed Cell Death (PCD) system > PCD suppressor (BON) (10); Multi-process regulation > Programmed Cell Death (PCD) system > BON-interacting PCD co-suppressor (BAP) (2); Multi-process regulation > Programmed Cell Death (PCD) system > PCD suppressor protein kinase (ADI3) (1); Multi-process regulation > Programmed Cell Death (PCD) system > PCD regulatory factor (PDCD5) (1); Multi-process regulation > Programmed Cell Death (PCD) system > CPR5-CKI signalling pathway (6)

Multi-process regulation > Programmed Cell Death (PCD) system > PCD regulatory protein (LSD/LOL) (2):
LOL1 LSD1

Multi-process regulation > Programmed Cell Death (PCD) system > PCD regulatory factor (ILP) (2):
LOC115963380, LOC115989321

Multi-process regulation > Programmed Cell Death (PCD) system > PCD regulatory protein (CAD1) (2):
- QL05p052088
- QL07p032378

Multi-process regulation > Programmed Cell Death (PCD) system > PCD regulatory protein (NSL1) (1):
- NSL1 (MAC/Perforin domain-containing protein)

Multi-process regulation > Programmed Cell Death (PCD) system > LSD-interacting PCD regulatory protein (GILP) (1):
- GILP (GSH-induced LITAF domain protein)

Multi-process regulation > Programmed Cell Death (PCD) system > PCD suppressor (BI-1) (1):
- LOC115971763 (bax inhibitor 1-like)

Multi-process regulation > Programmed Cell Death (PCD) system > vacuole-mediated cell death (22):
LOC115983674, LOC115994042, LOC115987376, QL02p001601, QL04p010778, LOC115987732, LOC115960704, LOC115986491, LOC115972077, QL04p026565, LOC115987252, QL11p021378, QL02p001614, LOC115992888, QL04p095775, LOC115995247, BETA-VPE, LOC115974699, MC9, LOC115967863, LOC115968559, LOC115949623

Multi-process regulation > Programmed Cell Death (PCD) system > PCD suppressor (BON) (10):
BON1, LOC115960706, LOC115978938, LOC115979905, LOC115981602, LOC115982222, LOC115982610, QL03p003063, QL03p060646, QL03p060732

Multi-process regulation > Programmed Cell Death (PCD) system > BON-interacting PCD co-suppressor (BAP) (2):
LOC115957729, QL09p014635

Multi-process regulation > Programmed Cell Death (PCD) system > PCD suppressor protein kinase (ADI3) (1):
- LOC115986515 (Protein kinase superfamily protein)

Multi-process regulation > Programmed Cell Death (PCD) system > PCD regulatory factor (PDCD5) (1):
- LOC115991837 (double-stranded DNA-binding family protein)

Multi-process regulation > Programmed Cell Death (PCD) system > CPR5-CKI signalling pathway (6):
LOC115979957, QL01p014739, SIM, LOC115982229, QL93p0275_0011, CPR5
